Organism: Anthoceros agrestis
Source: MapMan bin assignment (PLAZA 5.0)

Component POP1 (1):
AagrBONN_evm.TU.Sc2ySwM_344.4368

Component RPP29/POP4 (1):
AagrBONN_evm.TU.Sc2ySwM_117.3742

Component RPP14/POP5 (1):
AagrBONN_evm.TU.Sc2ySwM_117.1519

Component RPP25/POP6 or RPP20/POP7 (1):
AagrBONN_evm.TU.Sc2ySwM_344.357

Component RPP21 (2):
AagrBONN_evm.TU.Sc2ySwM_368.2814, AagrBONN_evm.TU.Sc2ySwM_228.2126

MapMan bin: RNA processing > ribonuclease activities > RNA-dependent RNase P complex
Identifier: 16.6.3
Parent bin: RNA processing > ribonuclease activities
Child terms with annotated genes: RNA processing > ribonuclease activities > RNA-dependent RNase P complex > component POP1 (1); RNA processing > ribonuclease activities > RNA-dependent RNase P complex > component RPP29/POP4 (1); RNA processing > ribonuclease activities > RNA-dependent RNase P complex > component RPP14/POP5 (1); RNA processing > ribonuclease activities > RNA-dependent RNase P complex > component RPP25/POP6 or RPP20/POP7 (1); RNA processing > ribonuclease activities > RNA-dependent RNase P complex > component RPP21 (2)
